Purine metabolism - Gymnodinialimonas ceratoperidinii
KEGG pathway gce00230
Organism: Gymnodinialimonas ceratoperidinii (Prokaryotes > Bacteria > Alphaproteobacteria > Gymnodinialimonas)
Projected from a reference pathway through KEGG orthologs, so not all of it need apply to this organism.
Class: Metabolism > Nucleotide metabolism

De novo purine biosynthesis, PRPP + glutamine => IMP (module M00048, complete in this genome)
Step 1: 5-Phospho-alpha-D-ribose 1-diphosphate + L-Glutamine => 5-Phosphoribosylamine. 5-Phosphoribosylamine + Diphosphate + L-Glutamate <=> L-Glutamine + 5-Phospho-alpha-D-ribose 1-diphosphate + H2O (R01072, EC 2.4.2.14). Catalysed by amidophosphoribosyltransferase: purF (KYE46_12900).
Step 2: 5-Phosphoribosylamine => 5'-Phosphoribosylglycinamide. ATP + 5-Phosphoribosylamine + Glycine <=> ADP + Orthophosphate + 5'-Phosphoribosylglycinamide (R04144, EC 6.3.4.13). Catalysed by phosphoribosylamine---glycine ligase: purD (KYE46_06130).
Step 3: 5'-Phosphoribosylglycinamide => 5'-Phosphoribosyl-N-formylglycinamide. 10-Formyltetrahydrofolate + 5'-Phosphoribosylglycinamide <=> Tetrahydrofolate + 5'-Phosphoribosyl-N-formylglycinamide (R04325, EC 2.1.2.2). Catalysed by phosphoribosylglycinamide formyltransferase 1: purN (KYE46_12420).
Step 4: 5'-Phosphoribosyl-N-formylglycinamide => 2-(Formamido)-N1-(5'-phosphoribosyl)acetamidine. ATP + 5'-Phosphoribosyl-N-formylglycinamide + L-Glutamine + H2O <=> ADP + Orthophosphate + 2-(Formamido)-N1-(5'-phosphoribosyl)acetamidine + L-Glutamate (R04463, EC 6.3.5.3). Catalysed by phosphoribosylformylglycinamidine synthase subunit PurS: purS (KYE46_11500); phosphoribosylformylglycinamidine synthase subunit PurQ / glutaminase: purQ (KYE46_11495); phosphoribosylformylglycinamidine synthase subunit PurL: purL (KYE46_10015).
Step 5: 2-(Formamido)-N1-(5'-phosphoribosyl)acetamidine => Aminoimidazole ribotide. ATP + 2-(Formamido)-N1-(5'-phosphoribosyl)acetamidine <=> ADP + Orthophosphate + Aminoimidazole ribotide (R04208, EC 6.3.3.1). Catalysed by phosphoribosylformylglycinamidine cyclo-ligase: purM (KYE46_12425).
Step 6: Aminoimidazole ribotide => 5-Carboxyamino-1-(5-phospho-D-ribosyl)imidazole. ATP + Aminoimidazole ribotide + HCO3- <=> ADP + Orthophosphate + 5-Carboxyamino-1-(5-phospho-D-ribosyl)imidazole (R07404, EC 6.3.4.18). Catalysed by 5-(carboxyamino)imidazole ribonucleotide synthase: KYE46_05920.
Step 7: 5-Carboxyamino-1-(5-phospho-D-ribosyl)imidazole <=> 1-(5-Phospho-D-ribosyl)-5-amino-4-imidazolecarboxylate (R07405, EC 5.4.99.18). Catalysed by 5-(carboxyamino)imidazole ribonucleotide mutase: purE (KYE46_05925).
Step 8: 1-(5-Phospho-D-ribosyl)-5-amino-4-imidazolecarboxylate <=> 1-(5'-Phosphoribosyl)-5-amino-4-(N-succinocarboxamide)-imidazole. ATP + 1-(5-Phospho-D-ribosyl)-5-amino-4-imidazolecarboxylate + L-Aspartate <=> ADP + Orthophosphate + 1-(5'-Phosphoribosyl)-5-amino-4-(N-succinocarboxamide)-imidazole (R04591, EC 6.3.2.6). Catalysed by phosphoribosylaminoimidazole-succinocarboxamide synthase: KYE46_11505.
Step 9: 1-(5'-Phosphoribosyl)-5-amino-4-(N-succinocarboxamide)-imidazole <=> 1-(5'-Phosphoribosyl)-5-amino-4-imidazolecarboxamide. 1-(5'-Phosphoribosyl)-5-amino-4-(N-succinocarboxamide)-imidazole <=> Fumarate + 1-(5'-Phosphoribosyl)-5-amino-4-imidazolecarboxamide (R04559, EC 4.3.2.2). Catalysed by adenylosuccinate lyase: purB (KYE46_09070).
Step 10: 1-(5'-Phosphoribosyl)-5-amino-4-imidazolecarboxamide => 1-(5'-Phosphoribosyl)-5-formamido-4-imidazolecarboxamide. 10-Formyltetrahydrofolate + 1-(5'-Phosphoribosyl)-5-amino-4-imidazolecarboxamide <=> Tetrahydrofolate + 1-(5'-Phosphoribosyl)-5-formamido-4-imidazolecarboxamide (R04560, EC 2.1.2.3). Catalysed by phosphoribosylaminoimidazolecarboxamide formyltransferase / IMP cyclohydrolase: purH (KYE46_02695).
Step 11: 1-(5'-Phosphoribosyl)-5-formamido-4-imidazolecarboxamide <=> IMP. IMP + H2O <=> 1-(5'-Phosphoribosyl)-5-formamido-4-imidazolecarboxamide (R01127, EC 3.5.4.10). Catalysed by phosphoribosylaminoimidazolecarboxamide formyltransferase / IMP cyclohydrolase: purH.

Adenine ribonucleotide degradation, AMP => Urate (module M00958, complete in this genome)
Step 1: AMP => IMP. Reaction R00181. No gene is listed for this step.
Step 2: IMP => Inosine. IMP + H2O <=> Inosine + Orthophosphate (R01126, EC 3.1.3.5). Catalysed by 5'/3'-nucleotidase: surE (KYE46_15155); 5'-nucleotidase / UDP-sugar diphosphatase: KYE46_07585.
Step 3: From the substrate of step 1: AMP => Adenosine. AMP + H2O <=> Adenosine + Orthophosphate (R00183, EC 3.1.3.5). Catalysed by 5'/3'-nucleotidase: surE; 5'-nucleotidase / UDP-sugar diphosphatase: KYE46_07585.
Step 4: Adenosine => Inosine. Adenosine + H2O <=> Inosine + Ammonia (R01560, EC 3.5.4.4). Catalysed by adenosine deaminase: KYE46_07485; purine-nucleoside/S-methyl-5'-thioadenosine phosphorylase / adenosine deaminase: pgeF (KYE46_05990).
Step 5: Inosine <=> Hypoxanthine. Inosine + Orthophosphate <=> Hypoxanthine + alpha-D-Ribose 1-phosphate (R01863, EC 2.4.2.1). Catalysed by purine-nucleoside phosphorylase: deoD (KYE46_04150); purine-nucleoside/S-methyl-5'-thioadenosine phosphorylase / adenosine deaminase: pgeF.
Step 6: Hypoxanthine => Xanthine. Hypoxanthine + NAD+ + H2O <=> Xanthine + NADH + H+ (R01768, EC 1.17.1.4). Catalysed by xanthine dehydrogenase YagR molybdenum-binding subunit: KYE46_17035; xanthine dehydrogenase YagS FAD-binding subunit: KYE46_17040; xanthine dehydrogenase small subunit: xdhA (KYE46_15770); xanthine dehydrogenase large subunit: xdhB (KYE46_15775); xanthine dehydrogenase YagT iron-sulfur-binding subunit: KYE46_17045.
Step 7: Xanthine => Urate. Xanthine + NAD+ + H2O <=> Urate + NADH + H+ (R02103, EC 1.17.1.4). Catalysed by xanthine dehydrogenase YagR molybdenum-binding subunit: KYE46_17035; xanthine dehydrogenase YagS FAD-binding subunit: KYE46_17040; xanthine dehydrogenase small subunit: xdhA; xanthine dehydrogenase large subunit: xdhB; xanthine dehydrogenase YagT iron-sulfur-binding subunit: KYE46_17045.

Guanine ribonucleotide biosynthesis, IMP => GDP,GTP (module M00050, complete in this genome)
Step 1: IMP => Xanthosine 5'-phosphate. IMP + NAD+ + H2O <=> Xanthosine 5'-phosphate + NADH + H+ (R01130, EC 1.1.1.205). Catalysed by IMP dehydrogenase: guaB (KYE46_11755).
Step 2: Xanthosine 5'-phosphate => GMP. ATP + Xanthosine 5'-phosphate + Ammonia <=> AMP + Diphosphate + GMP (R01230, EC 6.3.5.2). Catalysed by GMP synthase (glutamine-hydrolysing): guaA (KYE46_10155), KYE46_12345. Alternatively: ATP + Xanthosine 5'-phosphate + L-Glutamine + H2O <=> AMP + Diphosphate + GMP + L-Glutamate (R01231, EC 6.3.5.2). Catalysed by GMP synthase (glutamine-hydrolysing): guaA, KYE46_12345.
Step 3: GMP <=> GDP. ATP + GMP <=> ADP + GDP (R00332, EC 2.7.4.8). Catalysed by guanylate kinase: gmk (KYE46_10925).
Step 4: GDP <=> GTP. ATP + GDP <=> ADP + GTP (R00330, EC 2.7.4.6). Catalysed by nucleoside-diphosphate kinase: ndk (KYE46_12530).

Adenine ribonucleotide biosynthesis, IMP => ADP,ATP (module M00049, complete in this genome)
Step 1: IMP => N6-(1,2-Dicarboxyethyl)-AMP. GTP + IMP + L-Aspartate <=> GDP + Orthophosphate + N6-(1,2-Dicarboxyethyl)-AMP (R01135, EC 6.3.4.4). Catalysed by adenylosuccinate synthase: KYE46_06740.
Step 2: N6-(1,2-Dicarboxyethyl)-AMP => AMP. N6-(1,2-Dicarboxyethyl)-AMP <=> Fumarate + AMP (R01083, EC 4.3.2.2). Catalysed by adenylosuccinate lyase: purB.
Step 3: AMP <=> ADP. ATP + AMP <=> 2 ADP (R00127, EC 2.7.4.3). Catalysed by adenylate kinase: KYE46_17225.
Step 4: ADP <=> ATP. ATP + NDP <=> ADP + Nucleoside triphosphate (R00331, EC 2.7.4.6). Catalysed by nucleoside-diphosphate kinase: ndk.

Guanine ribonucleotide degradation, GMP => Urate (module M00959, complete in this genome)
Step 1: GMP => Guanosine. GMP + H2O <=> Guanosine + Orthophosphate (R01227, EC 3.1.3.5). Catalysed by 5'/3'-nucleotidase: surE; 5'-nucleotidase / UDP-sugar diphosphatase: KYE46_07585.
Step 2: Guanosine <=> Guanine. Guanosine + Orthophosphate <=> Guanine + alpha-D-Ribose 1-phosphate (R02147, EC 2.4.2.1). Catalysed by purine-nucleoside phosphorylase: deoD; purine-nucleoside/S-methyl-5'-thioadenosine phosphorylase / adenosine deaminase: pgeF.
Step 3: Guanine => Xanthine. Guanine + H2O <=> Xanthine + Ammonia (R01676, EC 3.5.4.3). Catalysed by guanine deaminase: guaD (KYE46_08815).
Step 4: Xanthine => Urate. Reaction R02103 (KYE46_17035, KYE46_17040, xdhA, xdhB, KYE46_17045), as in step 7 of module M00958.

Deoxyribonucleotide biosynthesis, ADP/GDP/CDP/UDP => dATP/dGTP/dCTP/dUTP (module M00053, partly present)
Step 1: ADP => dADP. dADP + Thioredoxin disulfide + H2O <=> Thioredoxin + ADP (R02017, EC 1.17.4.1). Catalysed by ribonucleoside-diphosphate reductase alpha chain: KYE46_11080, KYE46_15710.
Step 2: dADP <=> dATP. ATP + dADP <=> ADP + dATP (R01137, EC 2.7.4.6). Catalysed by nucleoside-diphosphate kinase: ndk.
Step 3: New starting compound: GDP => dGDP. dGDP + Thioredoxin disulfide + H2O <=> GDP + Thioredoxin (R02019, EC 1.17.4.1). Catalysed by ribonucleoside-diphosphate reductase alpha chain: KYE46_11080, KYE46_15710.
Step 4: dGDP <=> dGTP. ATP + dGDP <=> ADP + dGTP (R01857, EC 2.7.4.6). Catalysed by nucleoside-diphosphate kinase: ndk.
Step 5: New starting compound: CDP => dCDP. dCDP + Thioredoxin disulfide + H2O <=> Thioredoxin + CDP (R02024, EC 1.17.4.1). Catalysed by ribonucleoside-diphosphate reductase alpha chain: KYE46_11080, KYE46_15710.
Step 6: dCDP => dCTP. ATP + dCDP <=> ADP + dCTP (R02326, EC 2.7.4.6). Catalysed by nucleoside-diphosphate kinase: ndk.
Step 7: New starting compound: UDP => dUDP. dUDP + Thioredoxin disulfide + H2O <=> Thioredoxin + UDP (R02018, EC 1.17.4.1). Catalysed by ribonucleoside-diphosphate reductase alpha chain: KYE46_11080, KYE46_15710.
Step 8: dUDP => dUTP. ATP + dUDP <=> ADP + dUTP (R02331, EC 2.7.4.6). Catalysed by nucleoside-diphosphate kinase: ndk.

Further reactions
5-Hydroxyisourate => 5-Hydroxy-2-oxo-4-ureido-2,5-dihydro-1H-imidazole-5-carboxylate. 5-Hydroxyisourate + H2O <=> 5-Hydroxy-2-oxo-4-ureido-2,5-dihydro-1H-imidazole-5-carboxylate (R06601, EC 3.5.2.17). Catalysed by 5-hydroxyisourate hydrolase: uraH (KYE46_08400).
(S)-Allantoin <=> Allantoate. (S)-Allantoin + H2O <=> Allantoate (R02425, EC 3.5.2.5). Catalysed by allantoinase: KYE46_03170, puuE (KYE46_08405).
D-Ribose 5-phosphate => 5-Phospho-alpha-D-ribose 1-diphosphate. ATP + D-Ribose 5-phosphate <=> AMP + 5-Phospho-alpha-D-ribose 1-diphosphate (R01049, EC 2.7.6.1). Catalysed by ribose-phosphate pyrophosphokinase: KYE46_15240.
1-(5'-Phosphoribosyl)-5-amino-4-imidazolecarboxamide <=> 5-Amino-4-imidazolecarboxyamide. 1-(5'-Phosphoribosyl)-5-amino-4-imidazolecarboxamide + Diphosphate <=> 5-Amino-4-imidazolecarboxyamide + 5-Phospho-alpha-D-ribose 1-diphosphate (R04378, EC 2.4.2.7). Catalysed by adenine phosphoribosyltransferase: KYE46_06585.
AMP => Adenine. AMP + H2O <=> Adenine + D-Ribose 5-phosphate (R00182, EC 3.2.2.4). Catalysed by AMP nucleosidase: KYE46_02355.
Adenine => Hypoxanthine. Adenine + H2O <=> Hypoxanthine + Ammonia (R01244, EC 3.5.4.2). Catalysed by adenine deaminase: KYE46_02360, KYE46_04960.
Hypoxanthine => IMP. IMP + Diphosphate <=> Hypoxanthine + 5-Phospho-alpha-D-ribose 1-diphosphate (R01132, EC 2.4.2.8). Catalysed by hypoxanthine phosphoribosyltransferase: hpt (KYE46_10195).
Adenine <=> Deoxyadenosine. Deoxyadenosine + Orthophosphate <=> Adenine + 2-Deoxy-D-ribose 1-phosphate (R02557, EC 2.4.2.1). Catalysed by purine-nucleoside phosphorylase: deoD.
dAMP <=> dADP. ATP + dAMP <=> ADP + dADP (R01547, EC 2.7.4.3). Catalysed by adenylate kinase: KYE46_17225.
dAMP <=> Deoxyadenosine. dAMP + H2O <=> Deoxyadenosine + Orthophosphate (R02088, EC 3.1.3.5, 3.1.3.89). Catalysed by 5'/3'-nucleotidase: surE; 5'-nucleotidase: KYE46_02545; 5'-nucleotidase / UDP-sugar diphosphatase: KYE46_07585.
Deoxyadenosine => Deoxyinosine. Deoxyadenosine + H2O <=> Deoxyinosine + Ammonia (R02556, EC 3.5.4.4). Catalysed by adenosine deaminase: KYE46_07485.
Deoxyinosine <=> Hypoxanthine. Deoxyinosine + Orthophosphate <=> Hypoxanthine + 2-Deoxy-D-ribose 1-phosphate (R02748, EC 2.4.2.1). Catalysed by purine-nucleoside phosphorylase: deoD.
AMP <=> Adenine. AMP + Diphosphate <=> Adenine + 5-Phospho-alpha-D-ribose 1-diphosphate (R00190, EC 2.4.2.7). Catalysed by adenine phosphoribosyltransferase: KYE46_06585.
Adenosine <=> Adenine. Adenosine + Orthophosphate <=> Adenine + alpha-D-Ribose 1-phosphate (R01561, EC 2.4.2.1). Catalysed by purine-nucleoside phosphorylase: deoD; purine-nucleoside/S-methyl-5'-thioadenosine phosphorylase / adenosine deaminase: pgeF.
Xanthine => Xanthosine 5'-phosphate. Xanthosine 5'-phosphate + Diphosphate <=> Xanthine + 5-Phospho-alpha-D-ribose 1-diphosphate (R02142, EC 2.4.2.22, 2.4.2.8). Catalysed by hypoxanthine phosphoribosyltransferase: hpt; xanthine phosphoribosyltransferase: gpt (KYE46_11110).
Xanthosine 5'-phosphate => Xanthosine. Xanthosine 5'-phosphate + H2O <=> Xanthosine + Orthophosphate (R02719, EC 3.1.3.5). Catalysed by 5'/3'-nucleotidase: surE; 5'-nucleotidase / UDP-sugar diphosphatase: KYE46_07585.
Xanthosine <=> Xanthine. Xanthosine + Orthophosphate <=> Xanthine + alpha-D-Ribose 1-phosphate (R02297, EC 2.4.2.1). Catalysed by purine-nucleoside phosphorylase: deoD.
(S)-Ureidoglycine => (S)-Ureidoglycolate. (S)-Ureidoglycine + H2O <=> (S)-Ureidoglycolate + Ammonia (R05554, EC 3.5.3.26). Catalysed by (S)-ureidoglycine aminohydrolase: KYE46_08410.
(S)-Ureidoglycolate <=> Urea + Glyoxylate. (S)-Ureidoglycolate <=> Glyoxylate + Urea (R00776, EC 4.3.2.3). Catalysed by ureidoglycolate lyase: KYE46_03175, KYE46_08415.
Urea => HCO3- + Ammonia. Urea + 2 H2O <=> HCO3- + 2 Ammonia (R13420, EC 3.5.1.5). Catalysed by urease subunit alpha: ureC (KYE46_04610); urease subunit beta: KYE46_04615; urease subunit gamma: KYE46_04625.
ATP => AMP. ATP + H2O <=> AMP + Diphosphate (R00087, EC 3.6.1.9). Catalysed by nucleoside triphosphate diphosphatase: mazG (KYE46_10585).
ATP => 3',5'-Cyclic AMP. ATP <=> 3',5'-Cyclic AMP + Diphosphate (R00089, EC 4.6.1.1). Catalysed by adenylate cyclase: KYE46_13050.
3',5'-Cyclic AMP => AMP. 3',5'-Cyclic AMP + H2O <=> AMP (R00191, EC 3.1.4.53). Catalysed by 3',5'-cyclic-AMP phosphodiesterase: KYE46_08520.
Guanine => GMP. GMP + Diphosphate <=> Guanine + 5-Phospho-alpha-D-ribose 1-diphosphate (R01229, EC 2.4.2.22, 2.4.2.8). Catalysed by hypoxanthine phosphoribosyltransferase: hpt; xanthine phosphoribosyltransferase: gpt.
dGTP => dGMP. dGTP + H2O <=> dGMP + Diphosphate (R01855, EC 3.6.1.-). Catalysed by XTP/dITP diphosphohydrolase: rdgB (KYE46_01725).
dGMP <=> Deoxyguanosine. dGMP + H2O <=> Deoxyguanosine + Orthophosphate (R01968, EC 3.1.3.5, 3.1.3.89). Catalysed by 5'/3'-nucleotidase: surE; 5'-nucleotidase: KYE46_02545; 5'-nucleotidase / UDP-sugar diphosphatase: KYE46_07585.
dGMP <=> dGDP. ATP + dGMP <=> ADP + dGDP (R02090, EC 2.7.4.8). Catalysed by guanylate kinase: gmk.
N6-Succino-2-amino-2'-deoxyadenylate => dZMP. N6-Succino-2-amino-2'-deoxyadenylate <=> dZMP + Fumarate (R12851, EC 4.3.2.2). Catalysed by adenylosuccinate lyase: purB.
dZMP => dZDP. dZMP + ATP <=> dZDP + ADP (R12852, EC 2.7.4.8). Catalysed by guanylate kinase: gmk.
dZDP => dZTP. dZDP + ATP <=> dZTP + ADP (R12853, EC 2.7.4.6). Catalysed by nucleoside-diphosphate kinase: ndk.
Deoxyguanosine <=> Guanine. Deoxyguanosine + Orthophosphate <=> Guanine + 2-Deoxy-D-ribose 1-phosphate (R01969, EC 2.4.2.1). Catalysed by purine-nucleoside phosphorylase: deoD.
dGTP => Deoxyguanosine. dGTP + H2O <=> Deoxyguanosine + Triphosphate (R01856, EC 3.1.5.1). Catalysed by dGTPase: KYE46_13680.
GTP => GMP. GTP + H2O <=> GMP + Diphosphate (R00426, EC 3.6.1.9). Catalysed by nucleoside triphosphate diphosphatase: mazG.
GTP => Guanosine 3'-diphosphate 5'-triphosphate. ATP + GTP <=> AMP + Guanosine 3'-diphosphate 5'-triphosphate (R00429, EC 2.7.6.5). Catalysed by GTP diphosphokinase / guanosine-3',5'-bis(diphosphate) 3'-diphosphatase: KYE46_00180.
Guanosine 3'-diphosphate 5'-triphosphate <=> Guanosine 3',5'-bis(diphosphate). Guanosine 3'-diphosphate 5'-triphosphate + H2O <=> Guanosine 3',5'-bis(diphosphate) + Orthophosphate (R03409, EC 3.6.1.11, 3.6.1.40). Catalysed by exopolyphosphatase / guanosine-5'-triphosphate,3'-diphosphate pyrophosphatase: KYE46_11765, KYE46_15210.
Guanosine 3',5'-bis(diphosphate) <=> GDP. Guanosine 3',5'-bis(diphosphate) + H2O <=> GDP + Diphosphate (R00336, EC 3.1.7.2). Catalysed by GTP diphosphokinase / guanosine-3',5'-bis(diphosphate) 3'-diphosphatase: KYE46_00180.
GTP => 3',5'-Cyclic GMP. GTP <=> 3',5'-Cyclic GMP + Diphosphate (R00434, EC 4.6.1.1). Catalysed by adenylate cyclase: KYE46_13050.
IDP <=> ITP. ATP + IDP <=> ADP + ITP (R00722, EC 2.7.4.6). Catalysed by nucleoside-diphosphate kinase: ndk.
ITP => IMP. ITP + H2O <=> IMP + Diphosphate (R00720, EC 3.6.1.66). Catalysed by XTP/dITP diphosphohydrolase: rdgB; nucleoside triphosphate diphosphatase: mazG.
alpha-D-Ribose 1-phosphate <=> D-Ribose 5-phosphate (R01057, EC 5.4.2.2, 5.4.2.7). Catalysed by phosphoglucomutase: KYE46_07015; phosphopentomutase: KYE46_07480.
XTP => Xanthosine 5'-phosphate. XTP + H2O <=> Xanthosine 5'-phosphate + Diphosphate (R02720, EC 3.6.1.66). Catalysed by XTP/dITP diphosphohydrolase: rdgB.
dIDP <=> dITP. ATP + dIDP <=> ADP + dITP (R03530, EC 2.7.4.6). Catalysed by nucleoside-diphosphate kinase: ndk.
dITP => 2'-Deoxyinosine 5'-phosphate. dITP + H2O <=> 2'-Deoxyinosine 5'-phosphate + Diphosphate (R03531, EC 3.6.1.66). Catalysed by XTP/dITP diphosphohydrolase: rdgB.
2',3'-Cyclic AMP => 3'-AMP. 2',3'-Cyclic AMP + H2O <=> 3'-AMP (R03537, EC 3.1.4.16). Catalysed by 2',3'-cyclic-nucleotide 2'-phosphodiesterase / 3'-nucleotidase: KYE46_03755, KYE46_10515; 2',3'-cyclic-nucleotide 2'-phosphodiesterase: KYE46_05770.
3'-AMP => Adenosine. 3'-AMP + H2O <=> Adenosine + Orthophosphate (R01562, EC 3.1.3.6). Catalysed by 2',3'-cyclic-nucleotide 2'-phosphodiesterase / 3'-nucleotidase: KYE46_03755, KYE46_10515; 5'/3'-nucleotidase: surE.
2',3'-Cyclic GMP => Guanosine 3'-phosphate. 2',3'-Cyclic GMP + H2O <=> Guanosine 3'-phosphate (R05135, EC 3.1.4.16). Catalysed by 2',3'-cyclic-nucleotide 2'-phosphodiesterase / 3'-nucleotidase: KYE46_03755, KYE46_10515; 2',3'-cyclic-nucleotide 2'-phosphodiesterase: KYE46_05770.
Guanosine 3'-phosphate => Guanosine. Guanosine 3'-phosphate + H2O <=> Guanosine + Orthophosphate (R02148, EC 3.1.3.6). Catalysed by 2',3'-cyclic-nucleotide 2'-phosphodiesterase / 3'-nucleotidase: KYE46_03755, KYE46_10515; 5'/3'-nucleotidase: surE.
Sulfate => Adenylyl sulfate. ATP + Sulfate <=> Diphosphate + Adenylyl sulfate (R00529, EC 2.7.7.4). Catalysed by sulfate adenylyltransferase: KYE46_05970.

Modules complete in this genome
De novo purine biosynthesis, PRPP + glutamine => IMP (M00048)
Adenine ribonucleotide biosynthesis, IMP => ADP,ATP (M00049)
Guanine ribonucleotide biosynthesis, IMP => GDP,GTP (M00050)
PRPP biosynthesis, ribose-5P => PRPP (M00005)
Guanine ribonucleotide degradation, GMP => Urate (M00959)
Adenine ribonucleotide degradation, AMP => Urate (M00958)
